# Protein export - Paraburkholderia largidicola
KEGG pathway plad03060
Organism: Paraburkholderia largidicola (Prokaryotes > Bacteria > Betaproteobacteria > Paraburkholderia)
Derived from the reference map by orthology, which does not show that the pathway is active here.
Only part of this genome's gene assignments is listed here.
Class: Genetic Information Processing > Folding, sorting and degradation

## Genes
secA (PPGU16_28090): preprotein translocase subunit SecA [K03070; EC 7.4.2.8]
secB (PPGU16_03020): preprotein translocase subunit SecB [K03071]
secE (PPGU16_30060): preprotein translocase subunit SecE [K03073]
secF (PPGU16_26720): preprotein translocase subunit SecF [K03074]
secG (PPGU16_22130): preprotein translocase subunit SecG [K03075]
secY (PPGU16_29720): preprotein translocase subunit SecY [K03076]
lspA (PPGU16_06290): signal peptidase II [K03101; EC 3.4.23.36]
ffh (PPGU16_27880): signal recognition particle subunit SRP54 [K03106; EC 3.6.5.4]
ftsY (PPGU16_03410): fused signal recognition particle receptor [K03110]
tatA (PPGU16_28980): sec-independent protein translocase protein TatA [K03116]
tatB (PPGU16_28970): sec-independent protein translocase protein TatB [K03117]
tatC (PPGU16_28960): sec-independent protein translocase protein TatC [K03118]
yajC (PPGU16_26700): preprotein translocase subunit YajC [K03210]
yidC (PPGU16_32930): YidC/Oxa1 family membrane protein insertase [K03217]
